L-cysteine biosynthesis in Arenimonas malthae CC-JY-1

Class: Amino-acid biosynthesis. Proteins placed by automatic annotation (unreviewed entries).

Sub-pathway: L-cysteine from L-serine
Step 1 of 2. Genes: N790_10380 (A0A091B2P3)
  succinyl-CoA + L-serine = O-succinyl-L-serine + CoA [RHEA:52820]
